# Hepatocellular carcinoma - Panthera uncia (snow leopard)
KEGG pathway puc05225
Organism: Panthera uncia (snow leopard) (Eukaryotes > Animals > Mammals > Carnivora)
The steps and any description are KEGG's general ones. This genome's genes are matched to them by orthology.
Class: Human Diseases > Cancer: specific types

Hepatocellular carcinoma (HCC) is a major type of primary liver cancer and one of the rare human neoplasms etiologically linked to viral factors. It has been shown that, after HBV/HCV infection and alcohol or aflatoxin B1 exposure, genetic and epigenetic changes occur. The recurrent mutated genes were found to be highly enriched in multiple key driver signaling processes, including telomere maintenance, TP53, cell cycle regulation, the Wnt/beta-catenin pathway (CTNNB1 and AXIN1), the phosphatidylinositol-3 kinase (PI3K)/AKT/mammalian target of rapamycin (mTOR) pathway. Recent studies using whole-exome sequencing have revealed recurrent mutations in new driver genes involved in the chromatin remodelling (ARID1A and ARID2) and the oxidative stress (NFE2L2) pathways.

Interactions and regulation (reference wiring, genes placed by orthology)
- Key: -> activation, -| inhibition, => induced expression, =| repressed expression, --- binding, -+- dissociation, ..> indirect effect, -/- lost interaction, ... state change.
- TGFA -> EGFR
- EGFR -> SHC1 group (SHC1, SHC2, SHC3, SHC4); PIK3CD group (PIK3CD, PIK3CB, PIK3CA, PIK3R3, PIK3R2, PIK3R1)
- EGFR -> PLCG1/PLCG2 (indirect effect)
- SHC1 group -> GRB2
- GRB2 -> SOS2/125917913 [SOS]/125917917 [SOS]
- SOS2/125917913 [SOS]/125917917 [SOS] -> HRAS/KRAS/NRAS
- HRAS/KRAS/NRAS -> ARAF/BRAF/RAF1
- ARAF/BRAF/RAF1 -> MAP2K1/125918032 [MAP2K2]/125918034 [MAP2K2] (phosphorylation)
- MAP2K1/125918032 [MAP2K2]/125918034 [MAP2K2] -> MAPK1/MAPK3 (phosphorylation)
- PLCG1/PLCG2 -> D-myo-Inositol 1,4,5-trisphosphate; Diacylglycerol
- Diacylglycerol -> PRKCA/PRKCB/PRKCG
- PRKCA/PRKCB/PRKCG -> ELK1
- PIK3CD group -> Phosphatidylinositol-3,4,5-trisphosphate
- Phosphatidylinositol-3,4,5-trisphosphate -> AKT1/AKT2/AKT3
- AKT1/AKT2/AKT3 -> MTOR (indirect effect)
- AKT1/AKT2/AKT3 -| BAD
- BAD -| BCL2L1
- MTOR -> RPS6KB1/RPS6KB2
- Calcium cation -> PRKCA/PRKCB/PRKCG
- RB1 -/- E2F1/E2F2/E2F3
- IGF2 -> IGF1R
- IGF1R -> SHC1 group; PIK3CD group
- TERT -> DNA
- PTEN -/- Phosphatidylinositol-3,4,5-trisphosphate
- TP53 -/- CDKN1A; GADD45A/GADD45G/GADD45B; BAX; BAK1; DDB2; POLK
- the complex of CDK4/CDK6 + CCND1 phosphorylates RB1
- RB1 -+- E2F1/E2F2/E2F3
- TGFB1/TGFB2/TGFB3 -> the complex of TGFBR1 + TGFBR2
- the complex of TGFBR1 + TGFBR2 -/- SMAD2/SMAD3
- SMAD2/SMAD3 --- SMAD4
- WNT1 group (WNT1, WNT2B, WNT2, WNT3, WNT3A, WNT4, WNT5B, WNT5A, WNT6, WNT7B, WNT7A, WNT8B, WNT8A, WNT10A, WNT10B, WNT11, WNT16) -> the complex of LRP5/LRP6 + FZD7 group (FZD7, FZD1, FZD2, FZD3, FZD4, FZD5, FZD8, FZD6, FZD10, FZD9)
- FZD7 group -> DVL1/DVL3/DVL2
- DVL1/DVL3/DVL2 --- FRAT1/FRAT2
- DVL1/DVL3/DVL2 -| GSK3B
- Superoxide -| KEAP1
- KEAP1 -| NFE2L2
- Acrolein -| KEAP1
- Hydroperoxyl radical -| KEAP1
- 4-Hydroxynonenal -| KEAP1
- the complex of AXIN1 + APC/125917039 [APC]/125917782 [APC] + GSK3B -| the complex of CSNK1A1 + CTNNB1 (phosphorylation)
- Hydrogen peroxide -| KEAP1
- Nitric oxide -| KEAP1
- CTNNB1 -> TCF7 group (TCF7, TCF7L1, TCF7L2, LEF1)
- TCF7 group => MYC; CCND1
- Hydroxyl radical -| KEAP1
- NFE2L2 => HMOX1; NQO1; MGST1 group (MGST1, MGST2, MGST3, GSTO1, GSTO2, GSTP1, 125912286 [GST], 125912288 [GST], 125914029 [GST], 125914031 [GST], 125914033 [GST], 125914034 [GST], 125914630 [GST], 125938214 [GST], 125938572 [GST], 125938573 [GST], 125938574 [GST], 125938576 [GST]); TXNRD2/TXNRD1/TXNRD3
- HGF -> MET
- MET -> GRB2; GAB1
- GAB1 -> PIK3CD group
- AKT1/AKT2/AKT3 -| BAD (phosphorylation)
- the complex of ARID1A/ARID1B + ACTG1/ACTB + PHF10 group (PHF10, DPF3, 125918359 [DPF1_3], 125918362 [DPF1_3]) + ACTL6A/ACTL6B + SMARCD1/SMARCD2/SMARCD3 + SMARCE1/125937641 [SMARCE1] --- the complex of SMARCB1 + SMARCC2/SMARCC1 + SMARCA4/SMARCA2
- the complex of SMARCB1 + SMARCC2/SMARCC1 + SMARCA4/SMARCA2 --- the complex of ARID2 + PBRM1 + SMARCE1/125937641 [SMARCE1] + BRD7 + ACTG1/ACTB + ACTL6A/ACTL6B + SMARCD1/SMARCD2/SMARCD3 + PHF10 group

Genes
- E2F3 (125908499): transcription factor E2F3 [K06620]
- TGFB3 (125908676): transforming growth factor beta-3 proprotein [K13377]
- AKT1 (125909102): RAC-alpha serine/threonine-protein kinase [K04456; EC 2.7.11.1]
- DPF3 (125909371): zinc finger protein DPF3 isoform X1 [K22198]
- SOS2 (125909520): son of sevenless [K03099]
- SHC4 (125909988): SHC-transforming protein 4 [K17449]
- MAP2K1 (125910082): dual specificity mitogen-activated protein kinase kinase 1 [K04368; EC 2.7.12.2]
- SMAD3 (125910090): mothers against decapentaplegic homolog 3 [K23605]
- IGF1R (125910252): insulin-like growth factor 1 receptor [K05087; EC 2.7.10.1]
- LRP5 (125911115): low-density lipoprotein receptor-related protein 5 [K03068]
- WNT6 (125911162): wingless-type MMTV integration site family, member 6 [K00445]
- WNT10A (125911171): wingless-type MMTV integration site family, member 10 [K01357]
- FZD5 (125911259): frizzled 5/8 [K02375]
- FZD7 (125911307): frizzled 1/7 [K02432]
- IGF2 (125911611): insulin-like growth factor II [K13769]
- NFE2L2 (125911807): nuclear factor erythroid 2-related factor 2 isoform X1 [K05638]
- NRAS (125912218): GTPase NRas [K07828]
- WNT2B (125912240): wingless-type MMTV integration site family, member 2 [K00182]
- 125912286: glutathione S-transferase Mu 3 [K00799; EC 2.5.1.18]
- 125912288: glutathione S-transferase Mu 4-like [K00799; EC 2.5.1.18]
- GADD45A (125912521): growth arrest and DNA damage-inducible protein GADD45 alpha [K04402]
- ARID1A (125912888): AT-rich interactive domain-containing protein 1A isoform X1 [K11653]
- E2F2 (125912975): transcription factor E2F2 [K09389]
- MTOR (125913121): serine/threonine-protein kinase mTOR [K07203; EC 2.7.11.1]
- PIK3CD (125913143): LOW QUALITY PROTEIN: phosphatidylinositol 4,5-bisphosphate 3-kinase catalytic subunit delta isoform [K00922; EC 2.7.1.153]
- DVL1 (125913233): segment polarity protein dishevelled [K02353]
- PIK3R3 (125913493): phosphatidylinositol 3-kinase regulatory subunit gamma isoform X1 [K02649]
- WNT4 (125913720): wingless-type MMTV integration site family, member 4 [K00408]
- 125914029: glutathione S-transferase theta-1 isoform X1 [K00799; EC 2.5.1.18]
- 125914031: glutathione S-transferase theta-3-like [K00799; EC 2.5.1.18]
- 125914033: glutathione S-transferase theta-1-like [K00799; EC 2.5.1.18]
- 125914034: glutathione S-transferase theta-4-like [K00799; EC 2.5.1.18]
- WNT11 (125914412): wingless-type MMTV integration site family, member 11 [K01384]
- SMAD4 (125914595): mothers against decapentaplegic homolog 4 [K04501]
- SMAD2 (125914628): mothers against decapentaplegic homolog 2 [K04500]
- 125914630: LOW QUALITY PROTEIN: glutathione S-transferase theta-2B-like [K00799; EC 2.5.1.18]
- SMARCB1 (125914870): SWI/SNF-related matrix-associated actin-dependent regulator of chromatin subfamily B member 1 isoform X1 [K11648]
- MAPK1 (125914884): mitogen-activated protein kinase 1 isoform X1 [K04371; EC 2.7.11.24]
- TXNRD2 (125914911): thioredoxin reductase 2, mitochondrial isoform X1 [K22182; EC 1.8.1.9]
- FZD10 (125915041): frizzled-10 [K02842]
- BAX (125915138): apoptosis regulator BAX [K02159]
- BRD7 (125915413): bromodomain-containing protein 7 isoform X1 [K11723]
- TGFB1 (125915432): transforming growth factor beta-1 proprotein isoform X1 [K13375]
- PRKCG (125915497): protein kinase C gamma type isoform X1 [K19663; EC 2.7.11.13]
- AKT2 (125915806): RAC-beta serine/threonine-protein kinase isoform X1 [K04456; EC 2.7.11.1]
- NQO1 (125916299): NAD(P)H dehydrogenase [quinone] 1 [K00355; EC 1.6.5.2]
- PLCG2 (125916347): 1-phosphatidylinositol 4,5-bisphosphate phosphodiesterase gamma-2 isoform X1 [K05859; EC 3.1.4.11]
- 125917039: adenomatous polyposis coli protein 2-like isoform X1 [K02085]
- 125917782: adenomatous polyposis coli protein 2-like isoform X1 [K02085]
- 125917913: son of sevenless [K03099]
- 125917917: son of sevenless [K03099]
- 125918032: dual specificity mitogen-activated protein kinase kinase 2 [K04369; EC 2.7.12.2]
- 125918034: dual specificity mitogen-activated protein kinase kinase 2 [K04369; EC 2.7.12.2]
- 125918359: zinc finger protein neuro-d4-like [K22198]
- 125918362: zinc finger protein neuro-d4 [K22198]
- MGST1 (125918878): microsomal glutathione S-transferase 1 [K00799; EC 2.5.1.18]
- KRAS (125918906): GTPase KRas isoform X1 [K07827]
- CDK4 (125919257): cyclin-dependent kinase 4 isoform X1 [K02089; EC 2.7.11.22]
- HMOX1 (125919536): heme oxygenase 1 [K00510; EC 1.14.14.18]
- WNT7B (125919709): wingless-type MMTV integration site family, member 7 [K00572]
- FZD8 (125919776): frizzled 5/8 [K02375]
- ARID2 (125919836): AT-rich interactive domain-containing protein 2 [K11765]
- TXNRD1 (125919914): thioredoxin reductase 1, cytoplasmic [K22182; EC 1.8.1.9]
- WNT5B (125920070): wingless-type MMTV integration site family, member 5 [K00444]
- LRP6 (125920089): low-density lipoprotein receptor-related protein 6 [K03068]
- TGFBR1 (125920171): TGF-beta receptor type-1 isoform X1 [K04674; EC 2.7.11.30]
- SMARCD1 (125920225): SWI/SNF-related matrix-associated actin-dependent regulator of chromatin subfamily D member 1 [K11650]
- SMARCC2 (125920245): SWI/SNF complex subunit SMARCC2 isoform X1 [K11649]
- WNT10B (125920404): wingless-type MMTV integration site family, member 10 [K01357]
- WNT1 (125920405): wingless-type MMTV integration site family, member 1 [K03209]
- DVL3 (125921126): segment polarity protein dishevelled [K02353]
- PIK3CB (125921289): phosphatidylinositol 4,5-bisphosphate 3-kinase catalytic subunit beta isoform isoform X1 [K00922; EC 2.7.1.153]
- TGFBR2 (125921386): TGF-beta receptor type-2 isoform X1 [K04388; EC 2.7.11.30]
- CTNNB1 (125921400): catenin beta 1 [K02105]
- GSK3B (125921776): glycogen synthase kinase-3 beta isoform X1 [K03083; EC 2.7.11.26]
- PIK3CA (125921850): phosphatidylinositol 4,5-bisphosphate 3-kinase catalytic subunit alpha isoform [K00922; EC 2.7.1.153]
- ACTL6A (125921857): actin-like protein 6A isoform X1 [K11340]
- LEF1 (125923001): lymphoid enhancer-binding factor 1 isoform X1 [K04492]
- MGST2 (125923708): microsomal glutathione S-transferase 2 [K00799; EC 2.5.1.18]
- GAB1 (125923729): GRB2-associated-binding protein 1 [K09593]
- FZD3 (125923798): frizzled 3 [K02329]
- MYC (125924410): myc proto-oncogene protein [K04377]
- FZD6 (125924487): frizzled 6 [K02376]
- AKT3 (125925091): RAC-gamma serine/threonine-protein kinase isoform X1 [K04456; EC 2.7.11.1]
- TGFB2 (125925521): transforming growth factor beta-2 proprotein isoform X1 [K13376]
- SHC1 (125925730): SHC-transforming protein 1 [K06279]
- MGST3 (125925943): microsomal glutathione S-transferase 3 [K00799; EC 2.5.1.18]
- ACTG1 (125926261): actin, cytoplasmic 2 [K05692]
- GRB2 (125926370): growth factor receptor-bound protein 2 [K04364]
- SMARCE1 (125926507): SWI/SNF-related matrix-associated actin-dependent regulator of chromatin subfamily E member 1 isoform X1 [K11651]
- FZD2 (125926635): frizzled 2 [K02235]
- SMARCD2 (125926673): SWI/SNF-related matrix-associated actin-dependent regulator of chromatin subfamily D member 2 isoform X1 [K11650]
- RPS6KB1 (125926762): ribosomal protein S6 kinase beta-1 isoform X1 [K04688; EC 2.7.11.1]
- TP53 (125927023): LOW QUALITY PROTEIN: cellular tumor antigen p53 [K04451]
- DVL2 (125927067): segment polarity protein dishevelled [K02353]
- PRKCA (125927372): protein kinase C alpha type [K02677; EC 2.7.11.13]
- WNT3 (125927692): wingless-type MMTV integration site family, member 3 [K00312]
- PRKCB (125927972): protein kinase C beta type isoform X1 [K19662; EC 2.7.11.13]
- MAPK3 (125928028): mitogen-activated protein kinase 3 isoform X1 [K04371; EC 2.7.11.24]
- ACTB (125928308): actin, cytoplasmic 1 [K05692]
- AXIN1 (125928387): axin-1 isoform X1 [K02157]
- FZD9 (125928505): frizzled-9 [K02842]
- ACTL6B (125928665): actin-like protein 6B [K11652]
- SMARCC1 (125928760): SWI/SNF complex subunit SMARCC1 [K11649]
- SHC2 (125928763): SHC-transforming protein 2 [K17447]
- SMARCA4 (125928991): transcription activator BRG1 isoform X1 [K11647; EC 5.6.2.-]
- PIK3R2 (125929237): phosphatidylinositol 3-kinase regulatory subunit beta isoform X1 [K02649]
- SHC3 (125929330): SHC-transforming protein 3 [K17448]
- PBRM1 (125929452): protein polybromo-1 isoform X1 [K11757]
- WNT5A (125929490): wingless-type MMTV integration site family, member 5 [K00444]
- WNT7A (125929663): wingless-type MMTV integration site family, member 7 [K00572]
- GADD45G (125929753): growth arrest and DNA damage-inducible protein GADD45 gamma [K04402]
- EGFR (125929783): epidermal growth factor receptor [K04361; EC 2.7.10.1]
- HGF (125929849): hepatocyte growth factor isoform X1 [K05460]
- FZD1 (125929896): frizzled 1/7 [K02432]
- CCND1 (125930010): G1/S-specific cyclin-D1 [K04503]
- WNT2 (125930076): wingless-type MMTV integration site family, member 2 [K00182]
- SMARCD3 (125930316): SWI/SNF-related matrix-associated actin-dependent regulator of chromatin subfamily D member 3 isoform X1 [K11650]
- TXNRD3 (125930390): thioredoxin reductase 3 [K22182; EC 1.8.1.9]
- CDK6 (125930419): cyclin-dependent kinase 6 [K02091; EC 2.7.11.22]
- GSTP1 (125930454): glutathione S-transferase P [K23790; EC 2.5.1.18]
- BRAF (125930477): serine/threonine-protein kinase B-raf [K04365; EC 2.7.11.1]
- GADD45B (125930526): growth arrest and DNA damage-inducible protein GADD45 beta isoform X1 [K04402]
- KEAP1 (125930546): kelch-like ECH-associated protein 1 [K10456]
- RPS6KB2 (125930574): ribosomal protein S6 kinase beta-2 isoform X1 [K04688; EC 2.7.11.1]
- RAF1 (125930728): RAF proto-oncogene serine/threonine-protein kinase isoform X1 [K04366; EC 2.7.11.1]
- MET (125930874): hepatocyte growth factor receptor [K05099; EC 2.7.10.1]
- WNT16 (125931011): wingless-type MMTV integration site family, member 16 [K01558]
- ELK1 (125931642): ETS domain-containing protein Elk-1 [K04375]
- ARAF (125931647): serine/threonine-protein kinase A-Raf [K08845; EC 2.7.11.1]
- BAD (125931741): Bcl-2-antagonist of cell death [K02158]
- SMARCA2 (125932366): probable global transcription activator SNF2L2 isoform X1 [K11647; EC 5.6.2.-]
- FRAT1 (125932834): frequently rearranged in advanced T-cell lymphomas 1 [K03069]
- FRAT2 (125932835): frequently rearranged in advanced T-cell lymphomas 2 [K03096]
- GSTO1 (125932940): glutathione S-transferase omega-1 isoform X1 [K00799; EC 2.5.1.18]
- GSTO2 (125932941): glutathione S-transferase omega-2 isoform X1 [K00799; EC 2.5.1.18]
- TCF7L2 (125932981): transcription factor 7-like 2 isoform X1 [K04491]
- WNT8B (125933437): wingless-type MMTV integration site family, member 8 [K00714]
- PTEN (125933550): phosphatidylinositol 3,4,5-trisphosphate 3-phosphatase and dual-specificity protein phosphatase PTEN [K01110; EC 3.1.3.16, 3.1.3.48, 3.1.3.67]
- RB1 (125933773): retinoblastoma-associated protein isoform X1 [K06618]
- DDB2 (125933993): DNA damage-binding protein 2 isoform X1 [K10140]
- APC (125934374): adenomatous polyposis coli protein isoform X1 [K02085]
- CSNK1A1 (125934572): casein kinase I isoform X1 [K08957; EC 2.7.11.1]
- TERT (125934745): telomerase reverse transcriptase [K11126; EC 2.7.7.49]
- WNT3A (125934822): wingless-type MMTV integration site family, member 3 [K00312]
- TCF7 (125935489): transcription factor 7 isoform X1 [K02620]
- WNT8A (125935540): wingless-type MMTV integration site family, member 8 [K00714]
- PIK3R1 (125935698): phosphatidylinositol 3-kinase regulatory subunit alpha isoform X1 [K02649]
- POLK (125935748): DNA polymerase kappa isoform X1 [K03511; EC 2.7.7.7]
- E2F1 (125936106): transcription factor E2F1 [K17454]
- PLCG1 (125936595): 1-phosphatidylinositol 4,5-bisphosphate phosphodiesterase gamma-1 isoform X1 [K01116; EC 3.1.4.11]
- BCL2L1 (125936704): bcl-2-like protein 1 isoform X1 [K04570]
- TGFA (125937079): protransforming growth factor alpha [K08774]
- TCF7L1 (125937396): transcription factor 7-like 1 isoform X1 [K04490]
- 125937641: SWI/SNF-related matrix-associated actin-dependent regulator of chromatin subfamily E member 1-like [K11651]
- HRAS (125937753): GTPase HRas isoform X1 [K02833]
- ARID1B (125938058): AT-rich interactive domain-containing protein 1B isoform X1 [K11653]
- FZD4 (125938072): frizzled-4 [K02354]
- 125938214: glutathione S-transferase-like [K00799; EC 2.5.1.18]
- CDKN1A (125938307): cyclin-dependent kinase inhibitor 1A [K06625]
- BAK1 (125938359): Bcl-2 homologous antagonist/killer [K14021]
- 125938572: LOW QUALITY PROTEIN: glutathione S-transferase A4-like [K00799; EC 2.5.1.18]
- 125938573: glutathione S-transferase A2 [K00799; EC 2.5.1.18]
- 125938574: glutathione S-transferase A4 [K00799; EC 2.5.1.18]
- 125938576: glutathione S-transferase alpha M14-like [K00799; EC 2.5.1.18]
- PHF10 (125939069): PHD finger protein 10 isoform X1 [K22197]

Compounds on the reference map, across all species
Hydrogen peroxide; DNA; Calcium cation; Diacylglycerol; Nitric oxide; Superoxide; D-myo-Inositol 1,4,5-trisphosphate; Acrolein; Phosphatidylinositol-3,4,5-trisphosphate; Vinyl chloride; Aflatoxin B1; Hydroxyl radical; Hydroperoxyl radical; 4-Hydroxynonenal

Diseases
- Hepatocellular carcinoma (H00048)

Related pathways
- MAPK signaling pathway; Calcium signaling pathway; Cell cycle; p53 signaling pathway; PI3K-Akt signaling pathway; Wnt signaling pathway; TGF-beta signaling pathway; Non-alcoholic fatty liver disease; Alcoholic liver disease; Hepatitis C; Hepatitis B
